Central Metabolism in Deinococcus misasensis DSM 22328
Subsystem of EMBL GEMs Deinococcus misasensis DSM 22328, a genome-scale metabolic model of Deinococcus misasensis DSM 22328. It holds 4 reactions and 7 genes.
The model file names no subsystems; reactions are grouped by the subsystem or pathway that their identifiers have in BiGG, VMH, KEGG or MetaCyc, so a group may be only a fragment of its pathway.

1. Glycerol-3-phosphate dehydrogenase (FAD) (G3PD), EC 1.1.99.5
   FAD + Glycerol 3-phosphate -> Dihydroxyacetone phosphate + FADH2  (cytosol)
   Genes: WP_034345725.1

2. Isobutyryl-CoA mutase (IBTMr), EC 5.4.99.13
   Butanoyl-CoA <-> Isobutyryl-CoA  (cytosol)
   Genes: WP_034338180.1 and WP_034339076.1

3. Inositol 2-dehydrogenase (INS2D), EC 1.1.1.18
   Myo-Inositol + NAD+ -> H+ + NADH + 2-Inosose  (cytosol)
   Genes: WP_034336807.1 or WP_034339721.1 or WP_034341973.1

4. Pyruvate,phosphate dikinase. (PPDK), EC 2.7.9.1
   ATP + Phosphate + Pyruvate -> AMP + H+ + Phosphoenolpyruvate + Diphosphate  (cytosol)
   Genes: WP_034343288.1